Pathway: Fluorobenzoate degradation - Komagataeibacter rhaeticus
KEGG pathway kre00364
Organism: Komagataeibacter rhaeticus (Prokaryotes > Bacteria > Alphaproteobacteria > Komagataeibacter)
Derived from the reference map by orthology, which does not show that the pathway is active here.
Class: Metabolism > Xenobiotics biodegradation and metabolism

Reactions
  5-Fluoromuconolactone => 2-Maleylacetate. 5-Fluoromuconolactone + H2O <=> 2-Maleylacetate + Hydrofluoric acid (R08120, EC 3.1.1.45). Catalysed by carboxymethylenebutenolidase: GWK63_03885, GWK63_08860.
  4-Fluoromuconolactone => 2-Maleylacetate. 4-Fluoromuconolactone + H2O <=> 2-Maleylacetate + Hydrofluoric acid (R08121, EC 3.1.1.45). Catalysed by carboxymethylenebutenolidase: GWK63_03885, GWK63_08860.
